Organism: Pyricularia oryzae 70-15. Proteins placed by automatic annotation (unreviewed entries).

Member: enoyl-CoA hydratase 2 (EC 4.2.1.119); (3R)-hydroxyacyl-CoA dehydrogenase (EC 1.1.1.n12). Genes: MGG_06148 (G4MZY1)
  a (3R)-3-hydroxyacyl-CoA = a (2E)-enoyl-CoA + H2O [RHEA:26526]
  a (3R)-3-hydroxyacyl-CoA + NAD(+) = a 3-oxoacyl-CoA + NADH + H(+) [RHEA:32711]
Other members. Genes: MGG_07309 (G4MV01)

Pathway: fatty acid beta-oxidation (lipid metabolism) in Pyricularia oryzae 70-15.
